L-arginine biosynthesis in Pseudomonas indica

Class: Amino-acid biosynthesis. Proteins placed by automatic annotation (unreviewed entries).

Sub-pathway: N(2)-acetyl-L-ornithine from L-glutamate
Step 1 of 4: amino-acid N-acetyltransferase (EC 2.3.1.1). Genes: argA (SAMN05216186_101244, A0A1G8T2U6)
  L-glutamate + acetyl-CoA = N-acetyl-L-glutamate + CoA + H(+) [RHEA:24292]
Step 1 of 4: amino-acid N-acetyltransferase (EC 2.3.1.1); glutamate N-acetyltransferase (EC 2.3.1.35). Genes: argJ (SAMN05216186_11147, A0A1G9F9K5)
  L-glutamate + acetyl-CoA = N-acetyl-L-glutamate + CoA + H(+) [RHEA:24292]
  N(2)-acetyl-L-ornithine + L-glutamate = N-acetyl-L-glutamate + L-ornithine [RHEA:15349]
Step 2 of 4: acetylglutamate kinase (EC 2.7.2.8). Genes: argB (SAMN05216186_101425, A0A1G8TQT4)
  N-acetyl-L-glutamate + ATP = N-acetyl-L-glutamyl 5-phosphate + ADP [RHEA:14629]
Step 3 of 4: N-acetyl-gamma-glutamyl-phosphate reductase (EC 1.2.1.38). Genes: argC (SAMN05216186_1447, A0A1G9Q0I2)
  N-acetyl-L-glutamate 5-semialdehyde + phosphate + NADP(+) = N-acetyl-L-glutamyl 5-phosphate + NADPH + H(+) [RHEA:21588]
Step 4 of 4: acetylornithine transaminase (EC 2.6.1.11). Genes: argD (SAMN05216186_12269, A0A1G9KJ08)
  N(2)-acetyl-L-ornithine + 2-oxoglutarate = N-acetyl-L-glutamate 5-semialdehyde + L-glutamate [RHEA:18049]

Sub-pathway: carbamoyl phosphate from bicarbonate
Step 1 of 1: carbamoyl-phosphate synthase (glutamine-hydrolyzing) (EC 6.3.5.5). Genes: carA (SAMN05216186_10979, A0A1G9DRA8)
  hydrogencarbonate + L-glutamine + 2 ATP + H2O = carbamoyl phosphate + L-glutamate + 2 ADP + phosphate + 2 H(+) [RHEA:18633]
  L-glutamine + H2O = L-glutamate + NH4(+) [RHEA:15889]
Step 1 of 1: carbamoyl-phosphate synthase (glutamine-hydrolyzing) (EC 6.3.5.5); carbamoyl-phosphate synthase (ammonia) (EC 6.3.4.16). Genes: carB (SAMN05216186_10978, A0A1G9DRG4)
  hydrogencarbonate + L-glutamine + 2 ATP + H2O = carbamoyl phosphate + L-glutamate + 2 ADP + phosphate + 2 H(+) [RHEA:18633]
  hydrogencarbonate + NH4(+) + 2 ATP = carbamoyl phosphate + 2 ADP + phosphate + 2 H(+) [RHEA:18029]

Sub-pathway: L-arginine from L-ornithine and carbamoyl phosphate
Step 2 of 3: argininosuccinate synthase (EC 6.3.4.5). Genes: argG (SAMN05216186_1245, A0A1G9L541)
  L-citrulline + L-aspartate + ATP = 2-(N(omega)-L-arginino)succinate + AMP + diphosphate + H(+) [RHEA:10932]
Step 3 of 3: argininosuccinate lyase (EC 4.3.2.1). Genes: argH (SAMN05216186_101311, A0A1G8TAE8)
  2-(N(omega)-L-arginino)succinate = fumarate + L-arginine [RHEA:24020]
